Menaquinone biosynthesis in Isosphaera pallida ATCC 43644

Genome GCF_000186345.1 (Planctomycetota); 6 of 12 orthologous groups present.

- MenH, 2-succinyl-6-hydroxy-2,4-cyclohexadiene-1-carboxylate synthase (COG0596; EC 4.2.99.20): ISOP_RS00345 (WP_013562952.1, 273 aa), ISOP_RS04755 (WP_168155836.1, 454 aa), ISOP_RS10780 (WP_013564874.1, 321 aa), ISOP_RS11505 (WP_013565007.1, 324 aa), ISOP_RS12075 (WP_013565111.1, 293 aa), ISOP_RS14950 (WP_168155917.1, 268 aa), ISOP_RS17535 (WP_013566140.1, 272 aa)
  5-enolpyruvoyl-6-hydroxy-2-succinyl-cyclohex-3-ene-1-carboxylate = (1R,6R)-6-hydroxy-2-succinyl-cyclohexa-2,4-diene-1-carboxylate + pyruvate
- MenE/FadK, O-succinylbenzoic acid-CoA ligase (COG0318; EC 6.2.1.26): ISOP_RS00995 (WP_244420396.1, 535 aa), ISOP_RS05545 (WP_013563922.1, 565 aa), ISOP_RS05570 (WP_013563927.1, 592 aa)
  2-succinylbenzoate + ATP + CoA = 2-succinylbenzoyl-CoA + AMP + diphosphate
- FadM, 1,4-dihydroxy-2-naphthoyl-CoA hydrolase (COG0824; EC 3.1.2.28): ISOP_RS19460 (WP_013566479.1, 144 aa)
  1,4-dihydroxy-2-naphthoyl-CoA + H2O = 1,4-dihydroxy-2-naphthoate + CoA + H(+)
- MqnA, Chorismate dehydratase (COG1427; EC 4.2.1.151): ISOP_RS06190 (WP_013564040.1, 290 aa)
  chorismate = 3-[(1-carboxyvinyl)-oxy]benzoate + H2O
- MtnN, Futalosine hydrolase (COG0775; EC 3.2.2.26): ISOP_RS12280 (WP_013565149.1, 267 aa)
  futalosine + H2O = dehypoxanthine futalosine + hypoxanthine
- MqnD, 1,4-dihydroxy-6-naphtoate synthase (COG2107; EC 4.1.-.-): ISOP_RS18290 (WP_013566271.1, 288 aa)
Not found in this genome: MenF (COG1169), MenD (COG1165), MenC (COG1441), MenB (COG0447), MenA (COG1575), Add (COG1816)
